A KEGG organism pathway
Organism: Pusillimonas sp. T7-7 (Prokaryotes > Bacteria > Betaproteobacteria > Pusillimonas)
Genes are placed on KEGG's reference pathway by orthology. The organism may not use every step.
Only part of this genome's gene assignments is listed here.

## Genes
  PT7_2864: DNA-directed RNA polymerase subunit alpha [K03040; EC 2.7.7.6]
  PT7_2908: DNA-directed RNA polymerase subunit beta [K03043; EC 2.7.7.6]
  PT7_2907: DNA-directed RNA polymerase subunit beta' [K03046; EC 2.7.7.6]
  PT7_0992: DNA-directed RNA polymerase subunit omega [K03060; EC 2.7.7.6]

This pathway is RNA polymerase - Pusillimonas sp. T7-7.
KEGG pathway put03020
Class: Genetic Information Processing > Transcription
